Mycolic acid biosynthesis in Mycobacterium tuberculosis H37Ra

Class: Lipid metabolism. Proteins placed by automatic annotation (unreviewed entries).

Member: enoyl-[acyl-carrier-protein] reductase (NADH) (EC 1.3.1.9). Genes: inhA (MRA_1494, A5U2I8)
  a 2,3-saturated acyl-[ACP] + NAD(+) = a (2E)-enoyl-[ACP] + NADH + H(+) [RHEA:10240]
  a 2,3-saturated acyl-CoA + NAD(+) = a (2E)-enoyl-CoA + NADH + H(+) [RHEA:18177]
Other members. Genes: kasA (MRA_2265, A5U4S7), kasB (MRA_2266, A5U4S8)
